One subsystem of KBase model GCF_000828515.1, a genome-scale metabolic model of Candidatus Ishikawaella capsulata Mpkobe: 8 reactions and 6 genes.
The model file names no subsystems; reactions are grouped by the subsystem or pathway that their identifiers have in BiGG, VMH, KEGG or MetaCyc, so a group may be only a fragment of its pathway.

1. acetyl-CoA:3-methyl-2-oxobutanoate C-acetyltransferase (thioester-hydrolysing, carboxymethyl-forming), EC 2.3.3.13, 4.1.3.12
   H2O + Acetyl-CoA + 3-Methyl-2-oxobutanoate => CoA + H+ + 2-Isopropylmalate  (cytosol)
   Genes: ICMP_RS02025
   KEGG R01213

2. 2-Isopropylmalate hydro-lyase, EC 4.2.1.33
   2-Isopropylmalate <=> H2O + 2-Isopropylmaleate  (cytosol)
   Genes: ICMP_RS02040 or ICMP_RS02035 or (ICMP_RS02040 and ICMP_RS02035)
   KEGG R03968

3. 3-Isopropylmalate hydro-lyase, EC 4.2.1.33
   3-Isopropylmalate <=> H2O + 2-Isopropylmaleate  (cytosol)
   Genes: ICMP_RS02040 or ICMP_RS02035 or (ICMP_RS02040 and ICMP_RS02035)
   KEGG R04001

4. (S)-2-Aceto-2-hydroxybutanoate:NADP+ oxidoreductase (isomerizing), EC 1.1.1.86, 5.4.99.3
   2-Aceto-2-hydroxybutanoate <=> (R)-3-Hydroxy-3-methyl-2-oxopentanoate  (cytosol)
   Genes: ICMP_RS00185
   KEGG R05069

5. (R)-2,3-Dihydroxy-3-methylpentanoate:NADP+ oxidoreductase (isomerizing), EC 1.1.1.86
   NADP + 2,3-Dihydroxy-3-methylvalerate <=> NADPH + H+ + (R)-3-Hydroxy-3-methyl-2-oxopentanoate  (cytosol)
   Genes: ICMP_RS00185
   KEGG R05068

6. 3-Isopropylmalate:NAD+ oxidoreductase, EC 1.1.1.85
   NAD + 3-Isopropylmalate <=> NADH + H+ + 2-isopropyl-3-oxosuccinate  (cytosol)
   Genes: ICMP_RS02030
   KEGG R04426

7. (R)-2,3-Dihydroxy-3-methylpentanoate hydro-lyase, EC 4.2.1.9
   2,3-Dihydroxy-3-methylvalerate => H2O + 3MOP  (cytosol)
   Genes: ICMP_RS00175
   KEGG R05070

8. (R)-2,3-Dihydroxy-3-methylbutanoate:NADP+ oxidoreductase (isomerizing), EC 1.1.1.86
   NADP + 2,3-Dihydroxy-isovalerate <=> NADPH + H+ + 2-Oxo-3-hydroxyisovalerate  (cytosol)
   Genes: ICMP_RS00185
   KEGG R04440

Genes: ICMP_RS02025, ICMP_RS00185, ICMP_RS02040, ICMP_RS02035, ICMP_RS02030, ICMP_RS00175

Subsystem: Valine, leucine and isoleucine biosynthesis